Protein homeostasis > ubiquitin-proteasome system > N-degron pathways > Arg/N-degron pathway > N-terminal modification > arginyl-tRNA-protein transferase (ATE)
Carica papaya, MapMan bin assignment (PLAZA 5.0)

Identifier: 19.2.1.2.1.2
Parent bin: Protein homeostasis > ubiquitin-proteasome system > N-degron pathways > Arg/N-degron pathway > N-terminal modification

Genes assigned to this bin (3):
- Cpa.g.sc19.188
- Cpa.g.sc19.189
- Cpa.g.sc19.187
